Galactose metabolism in Deinococcus peraridilitoris DSM 19664
Subsystem of EMBL GEMs Deinococcus peraridilitoris DSM 19664, a genome-scale metabolic model of Deinococcus peraridilitoris DSM 19664. It holds 4 reactions and 1 gene.
The model file names no subsystems; reactions are grouped by the subsystem or pathway that their identifiers have in BiGG, VMH, KEGG or MetaCyc, so a group may be only a fragment of its pathway.

reaction | equation | compartment | EC | gene rule | PMID
GALT: Galactose 1 phosphate uridylyltransferase | Alpha-D-Galactose 1-phosphate + H+ + UTP ⇌ Diphosphate + UDPgalactose | cytosol | 2.7.7.64 | WP_015234263.1 | -
RAFGH: Raffinose galactohydrolase | H2O + Raffinose → D-Galactose + Sucrose | cytosol | 3.2.1.22 | - | -
GLCAASE3: Beta-glucuronidase (tryptophanyl) | H2O + Tryptophanyl-beta-D-glucuronide → D-Glucuronate + H+ + L-Tryptophan | cytosol | - | - | -
GLCURT: Glucuronosyltransferase (tryptophanyl) | L-Tryptophan + UDP-D-glucuronate ⇌ UDP + Tryptophanyl-beta-D-glucuronide | cytosol | - | - | -